L-lysine biosynthesis via DAP pathway in Nitrosotalea sinensis

Class: Amino-acid biosynthesis. Proteins placed by automatic annotation (unreviewed entries).

Sub-pathway: (S)-tetrahydrodipicolinate from L-aspartate
Step 1 of 4: aspartate kinase (EC 2.7.2.4). Genes: NSIN_20120 (A0A2H1EFF1)
  L-aspartate + ATP = 4-phospho-L-aspartate + ADP [RHEA:23776]

Not placed at a step:
Other members. Genes: asd (NSIN_20232, A0A2H1EFL6)
